A KEGG organism pathway
Organism: Sulfitobacter albidus (Prokaryotes > Bacteria > Alphaproteobacteria > Sulfitobacter)
The steps and any description are KEGG's general ones. This genome's genes are matched to them by orthology.

Reaction sequence 1:
1) Tetrahydrofolate <=> 5,10-Methylenetetrahydrofolate. 5,10-Methylenetetrahydrofolate + Glycine + H2O <=> Tetrahydrofolate + L-Serine (R00945, EC 2.1.2.1). Catalysed by glycine hydroxymethyltransferase: KDD17_10945.
2) 5,10-Methylenetetrahydrofolate <=> 5,10-Methenyltetrahydrofolate. 5,10-Methylenetetrahydrofolate + NADP+ <=> 5,10-Methenyltetrahydrofolate + NADPH (R01220, EC 1.5.1.5). Catalysed by methylenetetrahydrofolate dehydrogenase (NADP+) / methenyltetrahydrofolate cyclohydrolase: folD (KDD17_09990).
3) 5,10-Methenyltetrahydrofolate <=> 10-Formyltetrahydrofolate. 5,10-Methenyltetrahydrofolate + H2O <=> 10-Formyltetrahydrofolate + H+ (R01655, EC 3.5.4.9). Catalysed by methylenetetrahydrofolate dehydrogenase (NADP+) / methenyltetrahydrofolate cyclohydrolase: folD.
4) 10-Formyltetrahydrofolate <=> Tetrahydrofolate. Tetrahydrofolate + Formate + ATP <=> ADP + Orthophosphate + 10-Formyltetrahydrofolate (R00943, EC 6.3.4.3). Catalysed by formate--tetrahydrofolate ligase: KDD17_09995.

Reaction sequence 2:
1) Choline => Betaine aldehyde. Choline + Acceptor <=> Betaine aldehyde + Reduced acceptor (R01025, EC 1.1.99.1). Catalysed by choline dehydrogenase: betA (KDD17_03195).
2) Betaine aldehyde => Betaine. Betaine aldehyde + NAD+ + H2O <=> Betaine + NADH + 2 H+ (R02565, EC 1.2.1.8). Catalysed by betaine-aldehyde dehydrogenase: betB (KDD17_03190). Alternatively: Betaine aldehyde + NADP+ + H2O <=> Betaine + NADPH + 2 H+ (R02566, EC 1.2.1.8). Catalysed by betaine-aldehyde dehydrogenase: betB.

Reaction sequence 3 (genes listed for only part of it):
1) L-Methionine => S-Adenosyl-L-methionine. Orthophosphate + Diphosphate + S-Adenosyl-L-methionine <=> ATP + L-Methionine + H2O (R00177, EC 2.5.1.6). Catalysed by S-adenosylmethionine synthetase: metK (KDD17_10490).
2) S-Adenosyl-L-methionine => S-Adenosyl-L-homocysteine. S-Adenosyl-L-methionine + DNA cytosine <=> S-Adenosyl-L-homocysteine + 5-Methylcytosine in DNA (R04858, EC 2.1.1.37). Catalysed by DNA (cytosine-5)-methyltransferase 1: KDD17_08840.
3) S-Adenosyl-L-homocysteine => L-Homocysteine. S-Adenosyl-L-homocysteine + H2O <=> Adenosine + L-Homocysteine (R00192, EC 3.13.2.1). Catalysed by adenosylhomocysteinase: KDD17_14770.
4) L-Serine + L-Homocysteine => L-Cystathionine. Reaction R01290. No gene is listed for this step.

Further reactions:
- N,N-Dimethylglycine => Sarcosine. N,N-Dimethylglycine + Tetrahydrofolate + Electron-transferring flavoprotein <=> Sarcosine + 5,10-Methylenetetrahydrofolate + Reduced electron-transferring flavoprotein (R01565, EC 1.5.8.4). Catalysed by dimethylglycine dehydrogenase: KDD17_01820, KDD17_04860, KDD17_16700, KDD17_17090.
- 5-Methyltetrahydrofolate <=> Tetrahydrofolate. 5-Methyltetrahydrofolate + L-Homocysteine <=> Tetrahydrofolate + L-Methionine (R00946, EC 2.1.1.13). Catalysed by 5-methyltetrahydrofolate--homocysteine methyltransferase: bmt (KDD17_07165), KDD17_07240.
- 5,10-Methylenetetrahydrofolate <=> Tetrahydrofolate. 5,10-Methylenetetrahydrofolate + dUMP + NADPH + H+ <=> Tetrahydrofolate + dTMP + NADP+ (R06613, EC 2.1.1.148). Catalysed by thymidylate synthase (FAD): KDD17_03490.
- 5,10-Methylenetetrahydrofolate => 5-Methyltetrahydrofolate. 5-Methyltetrahydrofolate + NAD+ <=> 5,10-Methylenetetrahydrofolate + NADH + H+ (R07168, EC 1.5.1.54). Catalysed by methylenetetrahydrofolate reductase (NADH): KDD17_07245, KDD17_09610.
- Folinic acid => 5,10-Methenyltetrahydrofolate. ATP + Folinic acid + H+ <=> ADP + Orthophosphate + 5,10-Methenyltetrahydrofolate (R02301, EC 6.3.3.2). Catalysed by 5-formyltetrahydrofolate cyclo-ligase: KDD17_03110.
- 5,10-Methenyltetrahydrofolate => Tetrahydrofolate. 5'-Phosphoribosylglycinamide + 5,10-Methenyltetrahydrofolate + H2O <=> 5'-Phosphoribosyl-N-formylglycinamide + Tetrahydrofolate (R04326, EC 2.1.2.2). Catalysed by phosphoribosylglycinamide formyltransferase 1: KDD17_07200.
- 10-Formyltetrahydrofolate <=> Tetrahydrofolate. 10-Formyltetrahydrofolate + 5'-Phosphoribosylglycinamide <=> Tetrahydrofolate + 5'-Phosphoribosyl-N-formylglycinamide (R04325, EC 2.1.2.2). Catalysed by phosphoribosylglycinamide formyltransferase 1: KDD17_07200.

Other genes on the map:
- lpdA (KDD17_05380): dihydrolipoyl dehydrogenase [K00382; EC 1.8.1.4]
- gcvH (KDD17_00705): glycine cleavage system protein GcvH [K02437]

Name of this pathway: One carbon pool by folate - Sulfitobacter albidus
KEGG pathway sual00670
Class: Metabolism > Metabolism of cofactors and vitamins

Modules complete in this genome:
- C1-unit interconversion, prokaryotes (M00140)
- Betaine biosynthesis, choline => betaine (M00555)
